Fatty acid biosynthesis in Talaromyces amestolkiae

Class: Lipid metabolism. Proteins placed by automatic annotation (unreviewed entries).

Member: very-long-chain (3R)-3-hydroxyacyl-CoA dehydratase (EC 4.2.1.134). Genes: BHQ10_006615 (A0A364L496)
  a very-long-chain (3R)-3-hydroxyacyl-CoA = a very-long-chain (2E)-enoyl-CoA + H2O [RHEA:45812]
Member: very-long-chain 3-oxoacyl-CoA reductase (EC 1.1.1.330). Genes: BHQ10_006078 (A0A364L2P4)
  a very-long-chain (3R)-3-hydroxyacyl-CoA + NADP(+) = a very-long-chain 3-oxoacyl-CoA + NADPH + H(+) [RHEA:48680]
